MapMan bin: RNA biosynthesis > organelle machinery > RNA polymerase activities > plastid-encoded RNA polymerase (PEP) complex > essential co-factor components > component PAP2/TAC2
Species: Chenopodium quinoa
Database: MapMan bin assignment (MapMan store resource 546)
Identifier: 15.6.1.2.2.2
Parent bin: RNA biosynthesis > organelle machinery > RNA polymerase activities > plastid-encoded RNA polymerase (PEP) complex > essential co-factor components

Genes assigned to this bin (3):
- aur62021789-ra
- aur62008306-ra
- aur62021792-ra
